Cellular respiration > tricarboxylic acid cycle > aconitase
Secale cereale, MapMan bin assignment (PLAZA 5.0)

Identifier: 2.3.2
Parent bin: Cellular respiration > tricarboxylic acid cycle

Genes assigned to this bin (5):
- GWHGASIY014747
- GWHGASIY020497
- GWHGASIY029892
- GWHGASIY029920
- GWHGASIY034338
